A KEGG organism pathway
Organism: Thermincola carboxydiphila (Prokaryotes > Bacteria > Clostridia > Thermincola)
The steps and any description are KEGG's general ones. This genome's genes are matched to them by orthology.

## Reaction sequence 1
1) Pantothenate => D-4'-Phosphopantothenate. ATP + Pantothenate <=> ADP + D-4'-Phosphopantothenate (R03018, EC 2.7.1.33). Catalysed by type III pantothenate kinase: TherJR_0225.
2) D-4'-Phosphopantothenate => (R)-4'-Phosphopantothenoyl-L-cysteine. CTP + D-4'-Phosphopantothenate + L-Cysteine <=> CMP + Diphosphate + (R)-4'-Phosphopantothenoyl-L-cysteine (R04231, EC 6.3.2.5). Catalysed by phosphopantothenoylcysteine decarboxylase / phosphopantothenate---cysteine ligase: TherJR_1807.
3) (R)-4'-Phosphopantothenoyl-L-cysteine => Pantetheine 4'-phosphate. (R)-4'-Phosphopantothenoyl-L-cysteine <=> Pantetheine 4'-phosphate + CO2 (R03269, EC 4.1.1.36). Catalysed by phosphopantothenoylcysteine decarboxylase / phosphopantothenate---cysteine ligase: TherJR_1807.
4) Pantetheine 4'-phosphate <=> Dephospho-CoA. ATP + Pantetheine 4'-phosphate <=> Diphosphate + Dephospho-CoA (R03035, EC 2.7.7.3). Catalysed by pantetheine-phosphate adenylyltransferase: TherJR_2086.
5) Dephospho-CoA => CoA. ATP + Dephospho-CoA <=> ADP + CoA (R00130, EC 2.7.1.24). Catalysed by dephospho-CoA kinase: TherJR_0966.

## Reaction sequence 2 (genes listed for only part of it)
1) L-Valine <=> 3-Methyl-2-oxobutanoic acid. L-Valine + 2-Oxoglutarate <=> 3-Methyl-2-oxobutanoic acid + L-Glutamate (R01214, EC 2.6.1.42). Catalysed by branched-chain amino acid aminotransferase: TherJR_0358, TherJR_2969.
2) 3-Methyl-2-oxobutanoic acid => 2-Dehydropantoate. 5,10-Methylenetetrahydrofolate + 3-Methyl-2-oxobutanoic acid + H2O <=> Tetrahydrofolate + 2-Dehydropantoate (R01226, EC 2.1.2.11). Catalysed by 3-methyl-2-oxobutanoate hydroxymethyltransferase: TherJR_0214.
3) 2-Dehydropantoate <=> (R)-Pantoate. Reaction R02472. No gene is listed for this step.
4) New starting compound: L-Aspartate => beta-Alanine. L-Aspartate <=> beta-Alanine + CO2 (R00489, EC 4.1.1.11). Catalysed by aspartate 1-decarboxylase: TherJR_0216.
5) (R)-Pantoate + beta-Alanine => Pantothenate. ATP + (R)-Pantoate + beta-Alanine <=> AMP + Diphosphate + Pantothenate (R02473, EC 6.3.2.1). Catalysed by pantoate--beta-alanine ligase: TherJR_0215.

## Further reactions
- CoA + Apo-[acyl-carrier protein] => Acyl-carrier protein + Adenosine 3',5'-bisphosphate. CoA + Apo-[acyl-carrier protein] <=> Adenosine 3',5'-bisphosphate + Acyl-carrier protein (R01625, EC 2.7.8.7). Catalysed by holo-[acyl-carrier protein] synthase: TherJR_0654.
- Pyruvate => (S)-2-Acetolactate. (S)-2-Acetolactate + CO2 <=> 2 Pyruvate (R00226, EC 2.2.1.6). Catalysed by acetolactate synthase I/II/III large subunit: TherJR_0360; acetolactate synthase I/III small subunit: TherJR_0361.
- (S)-2-Acetolactate => (R)-2,3-Dihydroxy-3-methylbutanoate. (R)-2,3-Dihydroxy-3-methylbutanoate + NADP+ <=> (S)-2-Acetolactate + NADPH + H+ (R04439, EC 1.1.1.86). Catalysed by ketol-acid reductoisomerase: TherJR_0362.
- (R)-2,3-Dihydroxy-3-methylbutanoate => 3-Methyl-2-oxobutanoic acid. (R)-2,3-Dihydroxy-3-methylbutanoate <=> 3-Methyl-2-oxobutanoic acid + H2O (R04441, EC 4.2.1.9). Catalysed by dihydroxy-acid dehydratase: TherJR_0359.
- Pantetheine => Pantetheine 4'-phosphate. ATP + Pantetheine <=> ADP + Pantetheine 4'-phosphate (R02971, EC 2.7.1.33). Catalysed by type III pantothenate kinase: TherJR_0225.
- N-((R)-Pantothenoyl)-L-cysteine => (R)-4'-Phosphopantothenoyl-L-cysteine. ATP + N-((R)-Pantothenoyl)-L-cysteine <=> ADP + (R)-4'-Phosphopantothenoyl-L-cysteine (R04391, EC 2.7.1.33). Catalysed by type III pantothenate kinase: TherJR_0225.

Name of this pathway: Pantothenate and CoA biosynthesis - Thermincola carboxydiphila
KEGG pathway tjr00770
Class: Metabolism > Metabolism of cofactors and vitamins

## Modules complete in this genome
- Valine/isoleucine biosynthesis, pyruvate => valine / 2-oxobutanoate => isoleucine (M00019)
- Coenzyme A biosynthesis, pantothenate => CoA (M00120)
